Glyoxylate and dicarboxylate metabolism in unclassified Ruminococcus (metagenomic species pangenome msp_0420)
Subsystem of Gut microbiome atlas model msp_0420, a genome-scale metabolic model of unclassified Ruminococcus (metagenomic species pangenome msp_0420). It holds 10 reactions.
The model file names no subsystems; reactions are grouped by the subsystem or pathway that their identifiers have in BiGG, VMH, KEGG or MetaCyc, so a group may be only a fragment of its pathway.

1. (R,R)-Tartrate hydro-lyase, EC 4.2.1.32, 4.2.1.81
   Tartrate => H2O + Oxaloacetate  (cytosol)

2. 10-Formyltetrahydrofolate amidohydrolase, EC 3.5.1.10
   H2O + 10-Formyltetrahydrofolate => Formate + H+ + Tetrahydrofolate  (cytosol)

3. Formate:NAD+ oxidoreductase, EC 1.2.1.2
   NAD + Formate => NADH + CO2  (cytosol)

4. glycine synthase, EC 2.1.2.10
   NAD + Glycine + Tetrahydrofolate <=> NADH + CO2 + NH3 + 5-10-Methylenetetrahydrofolate  (cytosol)

5. 2-Phosphoglycolate phosphohydrolase, EC 3.1.3.18
   H2O + 2-Phosphoglycolate => Phosphate + H+ + Glycolate  (cytosol)

6. (S)-2-Hydroxy-acid:oxygen 2-oxidoreductase, EC 1.1.3.15
   O2 + Glycolate => H2O2 + Glyoxalate  (cytosol)

7. Glycolate:NAD+ oxidoreductase, EC 1.1.1.26, 1.1.1.29
   NADH + Glyoxalate + H+ => NAD + Glycolate  (cytosol)

8. Glycol:NAD+ oxidoreductase, EC 1.1.1.77
   NAD + 1,2-Ethanediol <=> NADH + H+ + Glycolaldehyde  (cytosol)

9. glycolaldehyde:NAD+ oxidoreductase, EC 1.2.1.21
   H2O + NAD + Glycolaldehyde => NADH + 2 H+ + Glycolate  (cytosol)

10. L-Glutamate:ferredoxin oxidoreductase (transaminating), EC 1.4.7.1
   2-Oxoglutarate + L-Glutamine + 2 H+ + 2 Reducedferredoxin => 2 L-Glutamate + 2 Oxidizedferredoxin  (cytosol)